Suberin biosynthesis

Organism: Fragaria vesca
Source: Plant Reactome R-FVE-1119418; GO: suberin biosynthetic process (GO:0010345)

Inferred computationally, by protein orthology, from the curated rice pathway; names of forms and residue numbers follow that pathway's proteins.

Part of: Secondary metabolism

Steps, following the curated links (steps without a link are placed after those that make their inputs):

(1) Phenylalanine ammonia-lyase
Reaction: L-Phe -> NH3 + trans-cinnamate
Compartment: cytosol
Catalysed by: Homologues of phenylalanine ammonia-lyase (LOC_OS04G43760.1), phenylalanine ammonia-lyase activity (EC 4.3.1.24)
Where:
  L-Phe = L-phenylalanine zwitterion
  trans-cinnamate = trans-cinnamic acid
  Homologues of phenylalanine ammonia-lyase (LOC_OS04G43760.1) = any of mrna23261.1-v1.0-hybrid, mrna09753.1-v1.0-hybrid
Follows, from another pathway: aromatic amino acid transferase (in Phenylalanine biosynthesis I)
Followed by: step 2

(2) Trans-cinnamate 4-monooxygenase
Reaction: trans-cinnamate + O2 + NADPH + H+ -> H2O + NADP+ + 4-coumarate
Compartment: cytosol
Catalysed by: mrna28093.1-v1.0-hybrid, trans-cinnamate 4-monooxygenase activity (EC 1.14.14.91)
Where:
  4-coumarate = trans-4-coumaric acid

(3) ferulate+coenzyme A+ATP->feruloyl-CoA+AMP+diphosphate
Reaction: ATP + CoA-SH + ferulate -> AMP + PPi + feruloyl-CoA
Compartment: cytosol
Catalysed by: Homologues of 4 coumarate-CoA ligase like 2 (LOC_OS02G46970.1), CoA-ligase activity
Where:
  CoA-SH = coenzyme A(4-)
  ferulate = trans-ferulic acid
  feruloyl-CoA = trans-feruloyl-CoA
  Homologues of 4 coumarate-CoA ligase like 2 (LOC_OS02G46970.1) = any of mrna15877.1-v1.0-hybrid, mrna05255.1-v1.0-hybrid

(4) caffeate+coenzyme A+ATP->caffeoyl-CoA+AMP+diphosphate
Reaction: ATP + CoA-SH + caffeate -> AMP + PPi + caffeoyl-CoA
Compartment: cytosol
Catalysed by: Homologues of 4 coumarate-CoA ligase like 2 (LOC_OS02G46970.1), CoA-ligase activity
Where:
  caffeate = cis-caffeic acid

Genes (5): mrna05255.1-v1.0-hybrid, mrna09753.1-v1.0-hybrid, mrna15877.1-v1.0-hybrid, mrna23261.1-v1.0-hybrid, mrna28093.1-v1.0-hybrid